Riboflavin biosynthesis in Paenibacillus swuensis

Class: Cofactor biosynthesis. Proteins placed by automatic annotation (unreviewed entries).

Sub-pathway: 2-hydroxy-3-oxobutyl phosphate from D-ribulose 5-phosphate
Step 1 of 1: 3,4-dihydroxy-2-butanone-4-phosphate synthase (EC 4.1.99.12); GTP cyclohydrolase II (EC 3.5.4.25). Genes: ribBA (SY83_18865, A0A172TLZ8)
  D-ribulose 5-phosphate = (2S)-2-hydroxy-3-oxobutyl phosphate + formate + H(+) [RHEA:18457]
  GTP + 4 H2O = 2,5-diamino-6-hydroxy-4-(5-phosphoribosylamino)-pyrimidine + formate + 2 phosphate + 3 H(+) [RHEA:23704]

Sub-pathway: 5-amino-6-(D-ribitylamino)uracil from GTP
Step 2 of 4: diaminohydroxyphosphoribosylaminopyrimidine deaminase (EC 3.5.4.26); 5-amino-6-(5-phosphoribosylamino)uracil reductase (EC 1.1.1.193). Genes: SY83_18875 (A0A172TPX9)
  2,5-diamino-6-hydroxy-4-(5-phosphoribosylamino)-pyrimidine + H2O + H(+) = 5-amino-6-(5-phospho-D-ribosylamino)uracil + NH4(+) [RHEA:21868]
  5-amino-6-(5-phospho-D-ribitylamino)uracil + NADP(+) = 5-amino-6-(5-phospho-D-ribosylamino)uracil + NADPH + H(+) [RHEA:17845]

Sub-pathway: riboflavin from 2-hydroxy-3-oxobutyl phosphate and 5-amino-6-(D-ribitylamino)uracil
Step 1 of 2: 6,7-dimethyl-8-ribityllumazine synthase (EC 2.5.1.78). Genes: ribH (SY83_18860, A0A172TLU6)
  (2S)-2-hydroxy-3-oxobutyl phosphate + 5-amino-6-(D-ribitylamino)uracil = 6,7-dimethyl-8-(1-D-ribityl)lumazine + phosphate + 2 H2O + H(+) [RHEA:26152]
